# Lipid metabolism > phytosterol biosynthesis > plant sterol pathway > sterol delta8-delta7 isomerase

Organism: Digitaria exilis
Source: MapMan bin assignment (PLAZA 5.0)

Genes assigned to this bin (7):
Dexi5B01G0010670, Dexi5A01G0010270, Dexi5B01G0010600, Dexi5B01G0010580, Dexi5B01G0010570, Dexi5A01G0010260, Dexi5A01G0010350

Identifier: 5.5.1.4
Parent bin: Lipid metabolism > phytosterol biosynthesis > plant sterol pathway
